Organism: Olea europaea
Source: MapMan bin assignment (PLAZA 5.0)

Genes assigned to this bin (3):
- Oeu035906.1
- Oeu059317.1
- Oeu063026.2

MapMan bin: Multi-process regulation > RAM (Regulation of Ace2 and Morphogenesis) signalling > NDR-activator component (MOB1/2)
Identifier: 27.12.2
Parent bin: Multi-process regulation > RAM (Regulation of Ace2 and Morphogenesis) signalling
